1,6-anhydro-N-acetylmuramate degradation in Methylobacterium planeticum

Class: Amino-sugar metabolism. Proteins placed by automatic annotation (unreviewed entries).

Member: anhydro-N-acetylmuramic acid kinase (EC 2.7.1.170). Genes: anmK (F6X51_01650, A0A6N6MWI7)
  1,6-anhydro-N-acetyl-beta-muramate + ATP + H2O = N-acetyl-D-muramate 6-phosphate + ADP + H(+) [RHEA:24952]
